MapMan bin: RNA processing > RNA 5'-end capping > mRNA cap methyltransferase
Species: Triticum turgidum
Database: MapMan bin assignment (PLAZA 5.0)
Identifier: 16.1.2
Parent bin: RNA processing > RNA 5'-end capping

Genes assigned to this bin (6):
TRITD1Av1G050440, TRITD1Bv1G059390, TRITD2Av1G223180, TRITD6Bv1G172660, TRITD2Bv1G185380, TRITD6Av1G183140
